# Amino acid metabolism > biosynthesis > aspartate family > aspartate-derived amino acids > methionine > S-methylmethionine cycle > methionine S-methyltransferase

Organism: Miscanthus sinensis
Source: MapMan bin assignment (PLAZA 5.0)

Genes assigned to this bin (2):
- Misin17G003600
- Misin17G006900

Identifier: 4.1.2.2.6.3.2
Parent bin: Amino acid metabolism > biosynthesis > aspartate family > aspartate-derived amino acids > methionine > S-methylmethionine cycle
